Pathway: Ascorbate and aldarate metabolism - Gorilla gorilla gorilla (western lowland gorilla)
KEGG pathway ggo00053
Organism: Gorilla gorilla gorilla (western lowland gorilla) (Eukaryotes > Animals > Mammals > Primates)
The steps and any description are KEGG's general ones. This genome's genes are matched to them by orthology.
Class: Metabolism > Carbohydrate metabolism

## Ascorbate biosynthesis, animals, glucose-1P => ascorbate (module M00129, partly present)
Step 1: D-Glucose 1-phosphate => UDP-glucose. UTP + D-Glucose 1-phosphate <=> Diphosphate + UDP-glucose (R00289, EC 2.7.7.9). Catalysed by UTP--glucose-1-phosphate uridylyltransferase: UGP2 (101138025).
Step 2: UDP-glucose => UDP-glucuronate. UDP-glucose + H2O + 2 NAD+ <=> UDP-glucuronate + 2 NADH + 2 H+ (R00286, EC 1.1.1.22). Catalysed by UDPglucose 6-dehydrogenase: UGDH (101137330).
Step 3: UDP-glucuronate <=> beta-D-Glucuronoside. UDP-glucuronate + ROH <=> UDP + beta-D-Glucuronoside (R01383, EC 2.4.1.17). Catalysed by glucuronosyltransferase: UGT1A6 (101146584), 101135980, UGT2A2 (101141727), 101135156, UGT2B4 (101141374), 101140249, 109026641, 101139531, 101140616, UGT2B15 (101133387), UGT2B17 (101133016), 115934305, 115934311, 101146232, 101145885.
Step 4: beta-D-Glucuronoside => D-Glucuronate. H2O + beta-D-Glucuronoside <=> D-Glucuronate + Alcohol (R01478, EC 3.2.1.31). Catalysed by beta-glucuronidase: GUSB (101141521); klotho: KL (101127089).
Step 5: D-Glucuronate <=> L-Gulonate. L-Gulonate + NADP+ <=> D-Glucuronate + NADPH + H+ (R01481, EC 1.1.1.2). Catalysed by alcohol dehydrogenase (NADP+): AKR1A1 (101124639).
Step 6: L-Gulonate <=> L-Gulono-1,4-lactone. L-Gulono-1,4-lactone + H2O <=> L-Gulonate (R02933, EC 3.1.1.17). Catalysed by gluconolactonase: RGN (101127283).
Step 7: L-Gulono-1,4-lactone => Ascorbate. Reaction R03184 then R00647 or R10053. No gene is listed for this step.

## Further reactions
UDP-glucuronate => D-Glucuronate. UDP-glucuronate + H2O <=> UDP + D-Glucuronate (R08615, EC 2.4.1.17). Catalysed by glucuronosyltransferase: UGT1A6, 101135980, UGT2A2, 101135156, UGT2B4, 101140249, 109026641, 101139531, 101140616, UGT2B15, UGT2B17, 115934305, 115934311, 101146232, 101145885.
D-Glucuronolactone <=> D-Glucarate. D-Glucuronolactone + NAD+ + 2 H2O <=> D-Glucarate + NADH + H+ (R02957, EC 1.2.1.3). Catalysed by aldehyde dehydrogenase (NAD+): ALDH3A2 (101130617), ALDH1B1 (101138620), ALDH2 (101150906), ALDH1B1 (115935819); aldehyde dehydrogenase family 9 member A1: ALDH9A1 (101154127); aldehyde dehydrogenase family 7 member A1: ALDH7A1 (101148545).
2,5-Dioxopentanoate <=> 2-Oxoglutarate. 2,5-Dioxopentanoate + NADP+ + H2O <=> 2-Oxoglutarate + NADPH + H+ (R00264, EC 1.2.1.3). Catalysed by aldehyde dehydrogenase (NAD+): ALDH3A2, ALDH1B1, ALDH2.
